L-methionine biosynthesis via de novo pathway in Rhodococcus koreensis

Class: Amino-acid biosynthesis. Proteins placed by automatic annotation (unreviewed entries).

Sub-pathway: L-homocysteine from O-succinyl-L-homoserine
Step 1 of 1. Genes: metZ (SAMN04490239_7163, A0A1H4YM21)
  O-succinyl-L-homoserine + hydrogen sulfide = L-homocysteine + succinate [RHEA:27826]

Sub-pathway: L-homoserine from L-aspartate
Step 1 of 3: aspartate kinase (EC 2.7.2.4). Genes: SAMN04490239_4837 (A0A1H4U4D6)
  L-aspartate + ATP = 4-phospho-L-aspartate + ADP [RHEA:23776]
Step 2 of 3: aspartate-semialdehyde dehydrogenase (EC 1.2.1.11). Genes: asd (SAMN04490239_4836, A0A1H4U4B6)
  L-aspartate 4-semialdehyde + phosphate + NADP(+) = 4-phospho-L-aspartate + NADPH + H(+) [RHEA:24284]
Step 3 of 3: homoserine dehydrogenase (EC 1.1.1.3). Genes: SAMN04490239_7993 (A0A1H5A5N3)
  L-homoserine + NAD(+) = L-aspartate 4-semialdehyde + NADH + H(+) [RHEA:15757]
  L-homoserine + NADP(+) = L-aspartate 4-semialdehyde + NADPH + H(+) [RHEA:15761]

Sub-pathway: L-methionine from L-homocysteine (MetE route)
Step 1 of 1: 5-methyltetrahydropteroyltriglutamate--homocysteine S-methyltransferase (EC 2.1.1.14). Genes: metE (SAMN04490239_5969, A0A1H4WEG4)
  5-methyltetrahydropteroyltri-L-glutamate + L-homocysteine = tetrahydropteroyltri-L-glutamate + L-methionine [RHEA:21196]

Sub-pathway: L-methionine from L-homocysteine (MetH route)
Step 1 of 1: methionine synthase (EC 2.1.1.13). Genes: SAMN04490239_8628 (A0A1H5BCS7)
  (6S)-5-methyl-5,6,7,8-tetrahydrofolate + L-homocysteine = (6S)-5,6,7,8-tetrahydrofolate + L-methionine [RHEA:11172]

Sub-pathway: O-acetyl-L-homoserine from L-homoserine
Step 1 of 1: homoserine O-acetyltransferase (EC 2.3.1.31). Genes: metXA (SAMN04490239_2626, A0A1H4P8K9)
  L-homoserine + acetyl-CoA = O-acetyl-L-homoserine + CoA [RHEA:13701]

Not placed at a step:
Other members. Genes: SAMN04490239_7297 (A0A1H4YTG9)
